Organism: Miscanthus sinensis
Source: MapMan bin assignment (PLAZA 5.0)

Subgroup 1 (46):
Misin01G199600, Misin02G197500, Misin03G257400, Misin05G001200, Misin05G007700, Misin05G221100, Misin05G405000, Misin06G220400, Misin06G265000, Misin06G371800, Misin07G036800, Misin07G239200, Misin07G413300, Misin08G036100, Misin08G166400, Misin08G207500, Misin09G137000, Misin10G112900, Misin11G089700, Misin11G146100, Misin11G253200, Misin11G259600, Misin11G268400, Misin12G088600, Misin12G151200,
Misin12G263100, Misin12G270500, Misin12G282800, Misin13G176200, Misin14G087300, Misin14G164500, Misin15G108300, Misin16G200400, Misin16G228000, Misin17G203700, Misin17G241000, Misin18G061900, Misin18G228900, Misin18G237000, Misin18G255200, Misin19G078100, Misin19G234600, Misin19G265500, MisinT165100, MisinT328300, MisinT393700

Subgroup 2 (22):
Misin01G150000, Misin02G141700, Misin02G453600, Misin03G113500, Misin05G009500, Misin05G184800, Misin06G235000, Misin07G139000, Misin11G214500, Misin12G202900, Misin13G054400, Misin14G141400, Misin14G141500, Misin15G160400, Misin15G160600, Misin15G160700, Misin16G176500, Misin17G142400, Misin17G168000, MisinT174600, MisinT230700, MisinT426000

Subgroup 3 (26):
Misin10G026500, Misin07G143000, Misin07G142900, Misin15G051900, Misin14G033500, Misin02G494400, Misin13G064300, Misin16G063600, Misin12G189900, Misin16G223800, Misin06G229100, MisinT148700, Misin15G051500, Misin02G484800, Misin07G445300, Misin07G166100, Misin09G040900, MisinT098000, MisinT530500, Misin02G285900, Misin13G030700, Misin16G052800, Misin17G229300, MisinT561200, MisinT241800,
Misin08G242000

Subgroup 4 (4):
Misin03G325100, Misin03G348600, Misin04G323600, Misin04G395600

Subgroup 5 (8):
Misin05G258000, Misin06G241200, Misin06G363500, Misin07G198900, Misin09G131900, Misin12G274500, MisinT020100, MisinT409900

MapMan bin: RNA biosynthesis > transcriptional regulation > B3  transcription factor superfamily
Identifier: 15.5.5
Parent bin: RNA biosynthesis > transcriptional regulation
Child terms with annotated genes: RNA biosynthesis > transcriptional regulation > B3  transcription factor superfamily > transcription factor (ARF) (46); RNA biosynthesis > transcriptional regulation > B3  transcription factor superfamily > transcription factor (REM) (22); RNA biosynthesis > transcriptional regulation > B3  transcription factor superfamily > transcription factor (RAV/NGATHA) (26); RNA biosynthesis > transcriptional regulation > B3  transcription factor superfamily > transcription factor (LAV-VAL) (4); RNA biosynthesis > transcriptional regulation > B3  transcription factor superfamily > transcription factor (LAV-ABI3) (8)
